MapMan bin: Secondary metabolism > phenolics > flavonoid biosynthesis > chalcones > chalcone synthase activity > regulatory substrate adaptor of SCF ubiquitin ligase (KFB-CHS)
Species: Lolium perenne
Database: MapMan bin assignment (PLAZA 5.0)
Identifier: 9.2.2.2.1.2
Parent bin: Secondary metabolism > phenolics > flavonoid biosynthesis > chalcones > chalcone synthase activity

Genes assigned to this bin (2):
- V3.Lp_chr5_0G9492
- V3.Lp_chr7_0.1G302
